CDP-diacylglycerol biosynthesis in Anaerovibrio slackiae

Class: Phospholipid metabolism. Proteins placed by automatic annotation (unreviewed entries).

Sub-pathway: CDP-diacylglycerol from sn-glycerol 3-phosphate
Step 3 of 3: phosphatidate cytidylyltransferase (EC 2.7.7.41). Genes: FYJ84_00160 (A0A6I2UF92)
  a 1,2-diacyl-sn-glycero-3-phosphate + CTP + H(+) = a CDP-1,2-diacyl-sn-glycerol + diphosphate [RHEA:16229]
